Ligand: NTRK3
Organism: Bos taurus

Receptors in cell-cell communication lists:
PTPRS: listed by ConnectomeDB2025; inferred from the human pair; PMID 21262467